Target: Rpl35a
Organism: Mus musculus (translated from human by orthology)
Identifier: O55142
Protein name: Large ribosomal subunit protein eL33

Regulation collected from pathway and interaction resources:
1. Map3k1 acts on Rpl35a [PhosphoPoint, SPIKE; PMID 14743216, 17145710]
2. Ar (Androgen receptor) regulates transcription of Rpl35a [HTRIdb; PMID 20610535]
3. Binding partners, no direction known: Sh3gl3 [HPRD, Lit-BM-17, SPIKE; PMID 16169070, 21900206, 16713569]